Polycomb repressive complex - Myxocyprinus asiaticus (Chinese sucker)
KEGG pathway masi03083
Organism: Myxocyprinus asiaticus (Chinese sucker) (Eukaryotes > Animals > Fishes > Cypriniformes)
Projected from a reference pathway through KEGG orthologs, so not all of it need apply to this organism.
Class: Genetic Information Processing > Chromosome

Genes:
  127429165: S-phase kinase-associated protein 1 [K03094]
  skp1 (127430695): S-phase kinase-associated protein 1 [K03094]
  127420917: casein kinase II subunit beta-like [K03115]
  127425584: casein kinase II subunit beta [K03115]
  127410021: protein max-like isoform X1 [K04453]
  127416272: protein max isoform X1 [K04453]
  127422974: histone acetyltransferase p300-like isoform X1 [K04498; EC 2.3.1.48]
  ep300a (127426772): histone acetyltransferase p300 isoform X1 [K04498; EC 2.3.1.48]
  127438522: CREB-binding protein-like isoform X1 [K04498; EC 2.3.1.48]
  127438859: CREB-binding protein-like isoform X1 [K04498; EC 2.3.1.48]
  127450211: CREB-binding protein-like isoform X1 [K04498; EC 2.3.1.48]
  127450308: histone acetyltransferase p300-like isoform X1 [K04498; EC 2.3.1.48]
  127451390: histone acetyltransferase p300-like isoform X1 [K04498; EC 2.3.1.48]
  127451969: CREB-binding protein-like isoform X1 [K04498; EC 2.3.1.48]
  tfdp1b (127443457): transcription factor Dp-1b [K04683]
  127447507: transcription factor Dp-1-like [K04683]
  127448505: transcription factor Dp-1-like isoform X1 [K04683]
  127410317: histone deacetylase 2-like [K06067; EC 3.5.1.98]
  127415833: histone deacetylase 2 [K06067; EC 3.5.1.98]
  127421263: probable histone deacetylase 1-B isoform X1 [K06067; EC 3.5.1.98]
  127425318: probable histone deacetylase 1-B isoform X1 [K06067; EC 3.5.1.98]
  127411406: ubiquitin-conjugating enzyme E2 D4-like [K06689; EC 2.3.2.23]
  127412448: ubiquitin-conjugating enzyme E2 D2-like isoform X1 [K06689; EC 2.3.2.23]
  ube2d2 (127412826): ubiquitin-conjugating enzyme E2 D2 isoform X1 [K06689; EC 2.3.2.23]
  127413422: ubiquitin-conjugating enzyme E2 D2-like isoform X1 [K06689; EC 2.3.2.23]
  127414118: ubiquitin-conjugating enzyme E2 D2-like isoform X1 [K06689; EC 2.3.2.23]
  ube2d4 (127415493): ubiquitin-conjugating enzyme E2 D4 [K06689; EC 2.3.2.23]
  127417622: ubiquitin-conjugating enzyme E2 D2-like [K06689; EC 2.3.2.23]
  127418046: ubiquitin-conjugating enzyme E2 D2-like [K06689; EC 2.3.2.23]
  127423376: ubiquitin-conjugating enzyme E2 D4-like [K06689; EC 2.3.2.23]
  127423987: ubiquitin-conjugating enzyme E2 D4 [K06689; EC 2.3.2.23]
  ube2d1b (127426766): ubiquitin-conjugating enzyme E2 D1b [K06689; EC 2.3.2.23]
  127455573: ubiquitin-conjugating enzyme E2 D4-like [K06689; EC 2.3.2.23]
  127438554: ubiquitin carboxyl-terminal hydrolase BAP1-like [K08588; EC 3.4.19.12]
  127439097: ubiquitin carboxyl-terminal hydrolase BAP1 isoform X1 [K08588; EC 3.4.19.12]
  127409691: transcriptional repressor protein YY1-like isoform X1 [K09201]
  127410903: transcriptional repressor protein YY1-like [K09201]
  yy1b (127416334): transcriptional repressor protein YY1b [K09201]
  yy1a (127454762): transcriptional repressor protein YY1a [K09201]
  e2f6 (127416493): transcription factor E2F6 isoform X1 [K09390]
  127423283: forkhead box protein K2-like isoform X1 [K09404]
  127427500: forkhead box protein K2-like [K09404]
  127449838: forkhead box protein K2-like [K09404]
  foxk1 (127450182): forkhead box protein K1 [K09404]
  127451611: forkhead box protein K1-like isoform X1 [K09404]
  127451983: forkhead box protein K2-like [K09404]
  127412837: UDP-N-acetylglucosamine--peptide N-acetylglucosaminyltransferase 110 kDa subunit-like isoform X1 [K09667; EC 2.4.1.255]
  127417774: UDP-N-acetylglucosamine--peptide N-acetylglucosaminyltransferase 110 kDa subunit isoform X1 [K09667; EC 2.4.1.255]
  kdm2ab (127412896): lysine-specific demethylase 2A isoform X1 [K10276; EC 1.14.11.27]
  kdm2ba (127414795): lysine (K)-specific demethylase 2Ba isoform X1 [K10276; EC 1.14.11.27]
  127417926: lysine-specific demethylase 2A-like isoform X1 [K10276; EC 1.14.11.27]
  127424117: lysine-specific demethylase 2B-like isoform X1 [K10276; EC 1.14.11.27]
  127432981: lysine-specific demethylase 2B-like isoform X1 [K10276; EC 1.14.11.27]
  127433405: lysine-specific demethylase 2B-like isoform X1 [K10276; EC 1.14.11.27]
  127443372: lysine-specific demethylase 2A-like isoform X1 [K10276; EC 1.14.11.27]
  127444561: lysine-specific demethylase 2A-like isoform X1 [K10276; EC 1.14.11.27]
  127420743: E3 ubiquitin-protein ligase RING2-A-like isoform X1 [K10695; EC 2.3.2.27]
  127441311: E3 ubiquitin-protein ligase RING2 [K10695; EC 2.3.2.27]
  127442542: E3 ubiquitin-protein ligase RING2-like isoform X1 [K10695; EC 2.3.2.27]
  127421130: histone-binding protein RBBP4 [K10752]
  127425819: histone-binding protein RBBP7 [K10752]
  127427789: histone-binding protein RBBP7-like [K10752]
  127431759: histone-lysine N-methyltransferase EZH2-like [K11430; EC 2.1.1.356]
  127434185: histone-lysine N-methyltransferase EZH2 [K11430; EC 2.1.1.356]
  127445751: E3 SUMO-protein ligase CBX4-like isoform X1 [K11452; EC 2.3.2.-]
  127449015: E3 SUMO-protein ligase CBX4-like [K11452; EC 2.3.2.-]
  127450242: E3 SUMO-protein ligase CBX4-like isoform X1 [K11452; EC 2.3.2.-]
  127451116: E3 SUMO-protein ligase CBX4-like [K11452; EC 2.3.2.-]
  127453934: polyhomeotic-like protein 1 isoform X1 [K11456]
  127419682: polyhomeotic-like protein 2 isoform X1 [K11457]
  127446464: polyhomeotic-like protein 2 isoform X1 [K11457]
  127434411: polycomb complex protein BMI-1-A isoform X1 [K11459]
  127453301: polycomb protein SCMH1-like isoform X1 [K11461]
  127453990: polycomb protein SCMH1-like isoform X1 [K11461]
  127444934: polycomb protein eed isoform X1 [K11462]
  127427996: polycomb protein SCMH1-like [K11465]
  127453138: PHD finger protein 1-like isoform X1 [K11467]
  phf1 (127453686): PHD finger protein 1 [K11467]
  127449122: RING1 and YY1-binding protein B isoform X1 [K11469]
  127412764: aurora kinase B-like [K11479; EC 2.7.11.1]
  127418098: aurora kinase B isoform X1 [K11479; EC 2.7.11.1]
  127441684: metal-response element-binding transcription factor 2-like isoform X1 [K11485]
  127442436: metal-response element-binding transcription factor 2-like isoform X1 [K11485]
  127415151: PHD finger protein 19-like isoform X1 [K11486]
  127423947: PHD finger protein 19-like [K11486]
  127423198: polycomb group RING finger protein 5-B isoform X1 [K11489]
  127455559: polycomb group RING finger protein 5-A-like isoform X1 [K11489]
  127421288: chromobox protein homolog 3-like [K11586]
  127424901: chromobox protein homolog 3-like isoform X1 [K11586]
  cbx3b (127452774): chromobox protein homolog 3b [K11586]
  127454363: chromobox protein homolog 3-like [K11586]
  127450664: DDB1- and CUL4-associated factor 7 isoform X1 [K11805]
  dcaf7 (127451361): DDB1- and CUL4-associated factor 7 isoform X1 [K11805]
  usp7 (127450087): ubiquitin carboxyl-terminal hydrolase 7 isoform X1 [K11838; EC 3.4.19.12]
  127451140: ubiquitin carboxyl-terminal hydrolase 7-like isoform X1 [K11838; EC 3.4.19.12]
  127422225: ubiquitin carboxyl-terminal hydrolase 16-like isoform X1 [K11844; EC 3.4.19.12]
  127430145: ubiquitin carboxyl-terminal hydrolase 16-like isoform X1 [K11844; EC 3.4.19.12]
  127453299: ubiquitin carboxyl-terminal hydrolase 45 isoform X1 [K11844; EC 3.4.19.12]
  127453917: ubiquitin carboxyl-terminal hydrolase 45-like isoform X1 [K11844; EC 3.4.19.12]
  tex10 (127452995): pre-rRNA-processing protein IPI1 [K14827]
  127415006: host cell factor 1-like isoform X1 [K14966]
  127424422: host cell factor 1-like isoform X1 [K14966]
  127425837: host cell factor 1-like [K14966]
  127427743: host cell factor 1-like [K14966]
  127449771: histone-lysine N-methyltransferase EZH1-like isoform X1 [K17451; EC 2.1.1.356]
  127451124: histone-lysine N-methyltransferase EZH1-like isoform X1 [K17451; EC 2.1.1.356]
  127435302: zinc finger protein AEBP2-like isoform X1 [K17452]
  aebp2 (127436533): zinc finger protein AEBP2 [K17452]
  127446035: methyl-CpG-binding domain protein 5 [K23219]
  127420180: autism susceptibility gene 2 protein-like isoform X1 [K26254]
  127445761: methyl-CpG-binding domain protein 6-like [K26585]
